MapMan bin: Protein homeostasis > proteolysis > serine-type peptidase activities > chloroplast Clp-type protease complex > adaptor component ClpS
Species: Zea mays
Database: MapMan bin assignment (MapMan store resource 537)
Identifier: 19.4.2.9.6
Parent bin: Protein homeostasis > proteolysis > serine-type peptidase activities > chloroplast Clp-type protease complex

Genes assigned to this bin (2):
- LOC100281931 (ATP-dependent Clp protease adaptor protein ClpS containing protein)
- LOC100284003 (ATP-dependent Clp protease adaptor protein ClpS containing protein)
